Terpenoid backbone biosynthesis in Martelella sp. AD-3
Subsystem of KBase model GCF_001578105.1, a genome-scale metabolic model of Martelella sp. AD-3. It holds 12 reactions and 6 genes.
The model file names no subsystems; reactions are grouped by the subsystem or pathway that their identifiers have in BiGG, VMH, KEGG or MetaCyc, so a group may be only a fragment of its pathway.

1. dimethyallyl diphosphate:NADP+ oxidoreductase (rxn04996_c0), EC 1.17.1.2
   NADPH + H+ + 1-Hydroxy-2-methyl-2-butenyl 4-diphosphate -> H2O + NADP + DMAPP  (cytosol)
   Genes: AZF01_RS05100

2. Dimethylallyl-diphosphate:isopentenyl-diphosphate (rxn01213_c0), EC 2.5.1.1
   Isopentenyldiphosphate + DMAPP -> PPi + H+ + Geranyldiphosphate  (cytosol)
   Genes: AZF01_RS16975

3. Geranyl-diphosphate:isopentenyl-diphosphate geranyltrans-transferase (rxn01466_c0), EC 2.5.1.10
   Isopentenyldiphosphate + Geranyldiphosphate -> PPi + H+ + Farnesyldiphosphate  (cytosol)
   Genes: AZF01_RS16975

4. Undecaprenyl diphosphate synthase (rxn09345_c0), EC 2.5.1.31
   8 Isopentenyldiphosphate + Farnesyldiphosphate <-> 8 PPi + 8 H+ + Bactoprenyl diphosphate  (cytosol)
   Genes: AZF01_RS08010

5. (2E,6E)-farnesyl-diphosphate:isopentenyl-diphosphate farnesyltranstransferase (adding 3 isopentenyl units) (rxn13477_c0), EC 2.5.1.83
   3 Isopentenyldiphosphate + Farnesyldiphosphate -> 3 PPi + 3 H+ + all-trans-Hexaprenyl diphosphate  (cytosol)

6. 1-Deoxy-D-xylulose-5-phosphate isomeroreductase (rxn03958_c0), EC 1.1.1.267
   NADP + 2-C-methyl-D-erythritol4-phosphate <-> NADPH + H+ + 1-deoxy-D-xylulose5-phosphate  (cytosol)
   Genes: AZF01_RS14195

7. 1-hydroxy-2-methyl-2-(E)-butenyl 4-diphosphate reductase (dmpp) (rxn08352_c0), EC 1.17.1.2
   NADH + H+ + 1-Hydroxy-2-methyl-2-butenyl 4-diphosphate -> H2O + NAD + DMAPP  (cytosol)
   Genes: AZF01_RS05100

8. isopentenyl-diphosphate:NAD+ oxidoreductase (rxn08756_c0), EC 1.17.1.2
   NADH + H+ + 1-Hydroxy-2-methyl-2-butenyl 4-diphosphate -> H2O + NAD + Isopentenyldiphosphate  (cytosol)
   Genes: AZF01_RS05100

9. CTP: 2-C-Methyl-D-erythritol 4-phosphate cytidylyltransferase (rxn03907_c0), EC 2.7.7.60
   CTP + 2-C-methyl-D-erythritol4-phosphate <-> PPi + 4--cytidine5-diphospho-2-C-methyl-D-erythritol  (cytosol)
   Genes: AZF01_RS10000

10. ATP:4-(Cytidine 5'-diphospho)-2-C-methyl-D-erythritol 2-phosphotransferase (rxn03908_c0), EC 2.7.1.148
   ATP + 4--cytidine5-diphospho-2-C-methyl-D-erythritol <-> ADP + H+ + 2-phospho-4--cytidine5-diphospho-2-C-methyl-D-erythritol  (cytosol)
   Genes: AZF01_RS00685

11. 2-Phospho-4-(cytidine 5'-diphospho)-2-C-methyl-D-erythritol CMP-lyase (cyclizing) (rxn03910_c0), EC 4.6.1.12
   2-phospho-4--cytidine5-diphospho-2-C-methyl-D-erythritol <-> CMP + 2-C-methyl-D-erythritol2-4-cyclodiphosphate  (cytosol)
   Genes: AZF01_RS10000

12. isopentenyl-diphosphate:NAD(P)+ oxidoreductase (rxn04113_c0), EC 1.17.1.2
   NADPH + H+ + 1-Hydroxy-2-methyl-2-butenyl 4-diphosphate -> H2O + NADP + Isopentenyldiphosphate  (cytosol)
   Genes: AZF01_RS05100

Genes: AZF01_RS05100, AZF01_RS14195, AZF01_RS10000, AZF01_RS00685, AZF01_RS16975, AZF01_RS08010